Adenosylcobalamin biosynthesis in Paenimyroides baculatum

Class: Cofactor biosynthesis. Proteins placed by automatic annotation (unreviewed entries).

Sub-pathway: adenosylcobalamin from cob(II)yrinate a,c-diamide
Step 2 of 7: corrinoid adenosyltransferase (EC 2.5.1.17). Genes: F0460_03470 (A0A5M6CRE6)
  2 cob(II)alamin + reduced [electron-transfer flavoprotein] + 2 ATP = 2 adenosylcob(III)alamin + 2 triphosphate + oxidized [electron-transfer flavoprotein] + 3 H(+) [RHEA:28671]
  2 cob(II)yrinate a,c diamide + reduced [electron-transfer flavoprotein] + 2 ATP = 2 adenosylcob(III)yrinate a,c-diamide + 2 triphosphate + oxidized [electron-transfer flavoprotein] + 3 H(+) [RHEA:11528]
Step 7 of 7: adenosylcobinamide-GDP ribazoletransferase (EC 2.7.8.26). Genes: cobS (F0460_15885, A0A5M6CAN4)
  alpha-ribazole 5'-phosphate + adenosylcob(III)inamide-GDP = adenosylcob(III)alamin 5'-phosphate + GMP + H(+) [RHEA:23560]
  alpha-ribazole + adenosylcob(III)inamide-GDP = adenosylcob(III)alamin + GMP + H(+) [RHEA:16049]
